Thiamine diphosphate biosynthesis in Bacteroides ovatus

Class: Cofactor biosynthesis. Proteins placed by automatic annotation (unreviewed entries).

Sub-pathway: thiamine phosphate from 4-amino-2-methyl-5-diphosphomethylpyrimidine and 4-methyl-5-(2-phosphoethyl)-thiazole
Step 1 of 1: thiamine phosphate synthase (EC 2.5.1.3). Genes: thiE (F3D66_25320, A0A139KY75)
  4-methyl-5-(2-phosphooxyethyl)-thiazole + 4-amino-2-methyl-5-(diphosphooxymethyl)pyrimidine + H(+) = thiamine phosphate + diphosphate [RHEA:22328]
  2-(2-carboxy-4-methylthiazol-5-yl)ethyl phosphate + 4-amino-2-methyl-5-(diphosphooxymethyl)pyrimidine + 2 H(+) = thiamine phosphate + CO2 + diphosphate [RHEA:47848]
  2-[(2R,5Z)-2-carboxy-4-methylthiazol-5(2H)-ylidene]ethyl phosphate + 4-amino-2-methyl-5-(diphosphooxymethyl)pyrimidine + 2 H(+) = thiamine phosphate + CO2 + diphosphate [RHEA:47844]

Sub-pathway: thiamine diphosphate from thiamine phosphate
Step 1 of 1: thiamine-phosphate kinase (EC 2.7.4.16). Genes: thiL (F3D66_22505, A0A139L442)
  thiamine phosphate + ATP = thiamine diphosphate + ADP [RHEA:15913]

Not placed at a step:
Member: phosphomethylpyrimidine synthase (EC 4.1.99.17). Genes: thiC (F3D66_25330, A0A5M5D1U9)
  5-amino-1-(5-phospho-beta-D-ribosyl)imidazole + S-adenosyl-L-methionine = 4-amino-2-methyl-5-(phosphooxymethyl)pyrimidine + CO + 5'-deoxyadenosine + formate + L-methionine + 3 H(+) [RHEA:24840]
Member: thiazole synthase (EC 2.8.1.10). Genes: thiG (DW206_09180, A0A139KY94)
  [ThiS sulfur-carrier protein]-C-terminal-Gly-aminoethanethioate + 2-iminoacetate + 1-deoxy-D-xylulose 5-phosphate = [ThiS sulfur-carrier protein]-C-terminal Gly-Gly + 2-[(2R,5Z)-2-carboxy-4-methylthiazol-5(2H)-ylidene]ethyl phosphate + 2 H2O + H(+) [RHEA:26297]
